A KEGG organism pathway
Organism: Kaistia sp. 32K (Prokaryotes > Bacteria > Alphaproteobacteria > Kaistia)
Projected from a reference pathway through KEGG orthologs, so not all of it need apply to this organism.

[Reaction sequence 1]
Step 1: L-Glutamate => N-Acetyl-L-glutamate. Acetyl-CoA + L-Glutamate <=> CoA + N-Acetyl-L-glutamate (R00259, EC 2.3.1.1). Catalysed by glutamate N-acetyltransferase / amino-acid N-acetyltransferase: argJ (K32_37340).
Step 2: N-Acetyl-L-glutamate => N-Acetyl-L-glutamate 5-phosphate. ATP + N-Acetyl-L-glutamate <=> ADP + N-Acetyl-L-glutamate 5-phosphate (R02649, EC 2.7.2.8). Catalysed by acetylglutamate kinase: argB (K32_48220).
Step 3: N-Acetyl-L-glutamate 5-phosphate => N-Acetyl-L-glutamate 5-semialdehyde. N-Acetyl-L-glutamate 5-semialdehyde + Orthophosphate + NADP+ <=> N-Acetyl-L-glutamate 5-phosphate + NADPH + H+ (R03443, EC 1.2.1.38). Catalysed by N-acetyl-gamma-glutamyl-phosphate reductase: argC (K32_22180).
Step 4: N-Acetyl-L-glutamate 5-semialdehyde => N-Acetylornithine. N-Acetylornithine + 2-Oxoglutarate <=> N-Acetyl-L-glutamate 5-semialdehyde + L-Glutamate (R02283, EC 2.6.1.11). Catalysed by acetylornithine/N-succinyldiaminopimelate aminotransferase: argD (K32_02590).
Step 5: N-Acetylornithine => L-Ornithine. N-Acetylornithine + H2O <=> Acetate + L-Ornithine (R00669, EC 3.5.1.16). Catalysed by acetylornithine deacetylase: K32_16360, K32_36150. Alternatively: N-Acetylornithine + L-Glutamate <=> L-Ornithine + N-Acetyl-L-glutamate (R02282, EC 2.3.1.35). Catalysed by glutamate N-acetyltransferase / amino-acid N-acetyltransferase: argJ.

[Reaction sequence 2]
Step 1: Carbamoyl phosphate + L-Ornithine => L-Citrulline. Carbamoyl phosphate + L-Ornithine <=> Orthophosphate + L-Citrulline (R01398, EC 2.1.3.3). Catalysed by ornithine carbamoyltransferase: argF (K32_02600).
Step 2: L-Citrulline + L-Aspartate => N-(L-Arginino)succinate. ATP + L-Citrulline + L-Aspartate <=> AMP + Diphosphate + N-(L-Arginino)succinate (R01954, EC 6.3.4.5). Catalysed by argininosuccinate synthase: K32_47690.
Step 3: N-(L-Arginino)succinate => L-Arginine + Fumarate. N-(L-Arginino)succinate <=> Fumarate + L-Arginine (R01086, EC 4.3.2.1). Catalysed by argininosuccinate lyase: argH (K32_39480).

[Reaction sequence 3 (genes listed for only part of it)]
Step 1: Ammonia => L-Glutamine. ATP + L-Glutamate + Ammonia <=> ADP + Orthophosphate + L-Glutamine (R00253, EC 6.3.1.2). Catalysed by glutamine synthetase: K32_04520, K32_06280, glnA (K32_23460), K32_33170.
Step 2: L-Glutamine => Carbamoyl phosphate. 2 ATP + L-Glutamine + HCO3- + H2O <=> 2 ADP + Orthophosphate + L-Glutamate + Carbamoyl phosphate (R00575, EC 6.3.5.5). Catalysed by carbamoyl-phosphate synthase large subunit: K32_25280, carB (K32_31870); carbamoyl-phosphate synthase small subunit: carA (K32_31760).
Step 3: Carbamoyl phosphate => L-Citrulline. Reaction R01398 (argF), as in step 1 of reaction sequence 2.
Step 4: L-Citrulline => N-(L-Arginino)succinate. Reaction R01954 (K32_47690), as in step 2 of reaction sequence 2.
Step 5: N-(L-Arginino)succinate => L-Arginine. Reaction R01086 (argH), as in step 3 of reaction sequence 2.
Step 6: L-Arginine => CO2 + Ammonia. Reaction R13308. No gene is listed for this step.

[Further reactions]
* N-Acetyl-L-citrulline => L-Citrulline. N-Acetyl-L-citrulline + H2O <=> Acetate + L-Citrulline (R09107, EC 3.5.1.16). Catalysed by acetylornithine deacetylase: K32_16360, K32_36150.
* L-Glutamate <=> Ammonia. L-Glutamate + NADP+ + H2O <=> 2-Oxoglutarate + Ammonia + NADPH + H+ (R00248, EC 1.4.1.4). Catalysed by glutamate dehydrogenase (NADP+): K32_22540.
* L-Arginine <=> L-Citrulline. L-Arginine + H2O <=> L-Citrulline + Ammonia (R00552, EC 3.5.3.6). Catalysed by arginine deiminase: arcA2 (K32_03270).
* L-Glutamine => Ammonia. L-Glutamine + H2O <=> L-Glutamate + Ammonia (R00256, EC 3.5.1.2, 6.3.5.5). Catalysed by glutaminase: glsA1 (K32_41690); carbamoyl-phosphate synthase large subunit: K32_25280, carB; carbamoyl-phosphate synthase small subunit: carA; phosphoribosylformylglycinamidine synthase subunit PurQ / glutaminase: purQ (K32_29220).
* Urea => Ammonia + HCO3-. Urea + 2 H2O <=> HCO3- + 2 Ammonia (R13420, EC 3.5.1.5). Catalysed by urease subunit alpha: ureC_1 (K32_00980), ureC_2 (K32_34250); urease subunit beta: K32_00990, ureB (K32_34240); urease subunit gamma: ureA_1 (K32_01000), ureA_2 (K32_34230).
* 2-Oxoglutarate => L-Glutamate. L-Aspartate + 2-Oxoglutarate <=> Oxaloacetate + L-Glutamate (R00355, EC 2.6.1.1). Catalysed by aspartate aminotransferase: aatA (K32_31940), K32_38870.

This pathway is Arginine biosynthesis - Kaistia sp. 32K.
KEGG pathway kai00220
Class: Metabolism > Amino acid metabolism

[Modules complete in this genome]
* Ornithine biosynthesis, glutamate => ornithine (M00028)
* Arginine biosynthesis, ornithine => arginine (M00844)
